Organism: Crocosphaera subtropica ATCC 51142. Proteins placed by automatic annotation (unreviewed entries).

Sub-pathway: heme O from protoheme
Step 1 of 1: heme o synthase (EC 2.5.1.141). Genes: ctaB (cce_4600, B1WVF8)
  heme b + (2E,6E)-farnesyl diphosphate + H2O = Fe(II)-heme o + diphosphate [RHEA:28070]

Pathway: heme O biosynthesis (porphyrin-containing compound metabolism) in Crocosphaera subtropica ATCC 51142.
